Transport in Methylocystis bryophila S285
Subsystem of EMBL GEMs Methylocystis bryophila S285, a genome-scale metabolic model of Methylocystis bryophila S285. It holds 42 reactions and 35 genes.
The model file names no subsystems; reactions are grouped by the subsystem or pathway that their identifiers have in BiGG, VMH, KEGG or MetaCyc, so a group may be only a fragment of its pathway.

reaction | equation | compartment | EC | gene rule | PMID
2PGLYCt6: 2 Phosphoglycolate transport inout via proton symport | H+ [extracellular space] + 2-Phosphoglycolate [extracellular space] ⇌ 2-Phosphoglycolate [cytosol] + H+ [cytosol] | several | - | - | -
4HTHRtex: 4-hydroxy-L-threonine transport | 4-Hydroxy-L-threonine [extracellular space] ⇌ 4-Hydroxy-L-threonine [periplasm] | several | - | WP_085770628.1 | -
BUTSabc: Butanesulfonate transport via ABC system | ATP [cytosol] + H2O [cytosol] + Butanesulfonate [extracellular space] → ADP [cytosol] + H+ [cytosol] + Phosphate [cytosol] + Butanesulfonate [cytosol] | several | - | - | -
CA2abc1: Calcium efflux  via ABC system | ATP [cytosol] + Calcium [cytosol] + H2O [cytosol] → ADP [cytosol] + H+ [cytosol] + Phosphate [cytosol] + Calcium [extracellular space] | several | 3.6.3, 3.6.3.8 | WP_085769955.1 | -
CAt4: Calcium transport inout via proton antiporter | Calcium [cytosol] + H+ [extracellular space] ⇌ H+ [cytosol] + Calcium [extracellular space] | several | - | WP_085773414.1 | -
CD2abc1: Cadmium transport out via ABC system | ATP [cytosol] + Cadmium [cytosol] + H2O [cytosol] → ADP [cytosol] + H+ [cytosol] + Phosphate [cytosol] + Cadmium [extracellular space] | several | 3.6.3.46 | WP_085769901.1 or WP_085773413.1 | -
CD2t4: Cadminum transport out via antiport | Cadmium [cytosol] + H+ [extracellular space] + Potassium [extracellular space] → H+ [cytosol] + Potassium [cytosol] + Cadmium [extracellular space] | several | - | WP_085773181.1 | -
COBALTt5: Cobalt (Co+2) transport via diffusion (extracellular to cytoplasm) | Co2+ [cytosol] ⇌ Co2+ [extracellular space] | several | - | WP_085771616.1 | -
CRO4t3: Chromate transport out via proton antiport | H+ [extracellular space] + Chromate [cytosol] → H+ [cytosol] + Chromate [extracellular space] | several | - | - | -
Cut1: Copper export via ATPase | ATP [cytosol] + Cu2+ [cytosol] + H2O [cytosol] → ADP [cytosol] + H+ [cytosol] + Phosphate [cytosol] + Cu2+ [extracellular space] | several | 3.6.3.4 | WP_085770730.1 or WP_085770980.1 or WP_085773413.1 | -
DXYLUDtex: 1-deoxy-d-xyluose transport | 1-deoxy-D-xylulose [extracellular space] ⇌ 1-deoxy-D-xylulose [periplasm] | several | - | WP_085770628.1 | -
ETHSabc: Ethanesulfonate transport via ABC system | ATP [cytosol] + H2O [cytosol] + Ethanesulfonate [extracellular space] → ADP [cytosol] + H+ [cytosol] + Phosphate [cytosol] + Ethanesulfonate [cytosol] | several | - | - | -
FE2abc: Iron (II) transport via ABC system | ATP [cytosol] + H2O [cytosol] + Fe2+ [extracellular space] → ADP [cytosol] + Fe2+ [cytosol] + H+ [cytosol] + Phosphate [cytosol] | several | - | WP_085773760.1 | -
FE3abc: Iron (III) transport via ABC system | ATP [cytosol] + H2O [cytosol] + Fe3+ [extracellular space] → ADP [cytosol] + Fe3+ [cytosol] + H+ [cytosol] + Phosphate [cytosol] | several | 3.6.3.30 | WP_085772572.1 and WP_085772573.1 and WP_085773788.1 | -
FOLt: Folate transport via proton simport | H+ [extracellular space] + Folate [extracellular space] ⇌ H+ [cytosol] + Folate [cytosol] | several | - | - | -
FRUpts: D-fructose transport via PEP:Pyr PTS | Phosphoenolpyruvate [cytosol] + D-Fructose [extracellular space] → D-Fructose 1-phosphate [cytosol] + Pyruvate [cytosol] | several | - | WP_085773033.1 | -
FUMt2r: Fumarate reversible transport via symport | Fumarate [extracellular space] + H+ [extracellular space] ⇌ Fumarate [cytosol] + H+ [cytosol] | several | - | WP_085770775.1 | -
GALt2: D galactose transport in via proton symport | D-Galactose [extracellular space] + H+ [extracellular space] → D-Galactose [cytosol] + H+ [cytosol] | several | - | WP_085771362.1 | -
GLYBt2r: Glycine betaine transport via proton symport, reversible | Glycine betaine [extracellular space] + H+ [extracellular space] ⇌ Glycine betaine [cytosol] + H+ [cytosol] | several | - | - | -
GLYCt1: Glycerol transport via uniport (facilitated diffusion) | Glycerol [extracellular space] → Glycerol [cytosol] | several | - | WP_085772549.1 | -
HEXSabc: Hexanesulfonate transport via ABC system | ATP [cytosol] + H2O [cytosol] + Hexanesulfonate [extracellular space] → ADP [cytosol] + H+ [cytosol] + Phosphate [cytosol] + Hexanesulfonate [cytosol] | several | - | - | -
HPACt2r: Ydroxyphenylacetate transport in via proton symporter | H+ [extracellular space] + 4-Hydroxyphenylacetate [extracellular space] ⇌ H+ [cytosol] + 4-Hydroxyphenylacetate [cytosol] | several | - | WP_085770272.1 | -
ISTNTabc: Isethionate transport via ABC system | ATP [cytosol] + H2O [cytosol] + Isethionate [extracellular space] → ADP [cytosol] + H+ [cytosol] + Phosphate [cytosol] + Isethionate [cytosol] | several | - | - | -
Kt1: Potassium transport via uniport (facilitated diffusion) | Potassium [extracellular space] → Potassium [cytosol] | several | - | WP_085772670.1 | -
MALt2r: L malate reversible transport via proton symport | H+ [extracellular space] + L-Malate [extracellular space] ⇌ H+ [cytosol] + L-Malate [cytosol] | several | - | WP_085770775.1 | -
MGt5: Magnesium transport in/out via permease (no H+) | Magnesium [extracellular space] → Magnesium [cytosol] | several | - | WP_085771616.1 or WP_085772019.1 | -
MNt2: Manganese transport in via proton symport | H+ [extracellular space] + Mn2+ [extracellular space] → H+ [cytosol] + Mn2+ [cytosol] | several | - | WP_085773132.1 or WP_085773364.1 | -
NIabc: Nickel transport via ABC system | ATP [cytosol] + H2O [cytosol] + Nickel [extracellular space] → ADP [cytosol] + H+ [cytosol] + Nickel [cytosol] + Phosphate [cytosol] | several | 3.6.3.24 | WP_085772007.1 | -
NO3t2: Nitrate transport in via proton symport | H+ [extracellular space] + Nitrate [extracellular space] → H+ [cytosol] + Nitrate [cytosol] | several | - | WP_085772452.1 | -
OAO5t3pp: O-antigen unit (O5) translocase | H+ [periplasm] + Undecaprenyl diphosphate galactose-rhamnose-mannose-abequose-acetyl [cytosol] → H+ [cytosol] + Undecaprenyl diphosphate galactose-rhamnose-mannose-abequose-acetyl [periplasm] | several | - | - | -
OAO5t3ex: O-antigen unit (O5) translocase | Undecaprenyl diphosphate galactose-rhamnose-mannose-abequose-acetyl [periplasm] → Undecaprenyl diphosphate galactose-rhamnose-mannose-abequose-acetyl [extracellular space] | several | - | - | -
OCDCAt2pp: Octadecanoate transport via proton symport | H+ [periplasm] + Octadecanoate (n-C18:0) [periplasm] → H+ [cytosol] + Octadecanoate (n-C18:0) [cytosol] | several | - | WP_085772182.1 | -
OCDCEAt2pp: Octadecenoate transport via proton symport | H+ [periplasm] + Octadecenoate (n-C18:1) [periplasm] → H+ [cytosol] + Octadecenoate (n-C18:1) [cytosol] | several | - | WP_085772182.1 | -
PIabc: Phosphate transport via ABC system | ATP [cytosol] + H2O [cytosol] + Phosphate [extracellular space] → ADP [cytosol] + H+ [cytosol] + 2 Phosphate [cytosol] | several | 3.6.3.27 | WP_085770791.1 and WP_085770792.1 and WP_085770793.1 and WP_085770794.1 | -
PTRCabc: Putrescine transport via ABC system | ATP [cytosol] + H2O [cytosol] + Putrescine [extracellular space] → ADP [cytosol] + H+ [cytosol] + Phosphate [cytosol] + Putrescine [cytosol] | several | 3.6.3.31 | WP_085770045.1 and WP_085770046.1 and WP_085772659.1 and WP_085773427.1 | -
QUINtex | Quinate [extracellular space] ⇌ Quinate [periplasm] | several | - | WP_085770343.1 | -
SO4t2: Sulfate transport in via proton symport | H+ [extracellular space] + Sulfate [extracellular space] → H+ [cytosol] + Sulfate [cytosol] | several | - | WP_085770683.1 | -
SPMDt2pp: Spermidine transport in via proton symport | H+ [periplasm] + Spermidine [periplasm] → H+ [cytosol] + Spermidine [cytosol] | several | - | - | -
St: Sulfur diffusion | Sulfur [extracellular space] ⇌ Sulfur [cytosol] | several | - | none (spontaneous) | -
SULAabc: Sulfoacetate transport via ABC system | ATP [cytosol] + H2O [cytosol] + Sulfoacetate [extracellular space] → ADP [cytosol] + H+ [cytosol] + Phosphate [cytosol] + Sulfoacetate [cytosol] | several | - | - | -
CITt15: Citrate transport in via Zn complex | Citrate [extracellular space] + H+ [extracellular space] + Zinc [extracellular space] → Citrate [cytosol] + H+ [cytosol] + Zinc [cytosol] | several | - | - | -
ZN2t4: Zinc transport out via antiport | Zinc [cytosol] + H+ [extracellular space] + Potassium [extracellular space] → H+ [cytosol] + Potassium [cytosol] + Zinc [extracellular space] | several | - | WP_085773181.1 | -

Genes: WP_085770628.1, WP_085769955.1, WP_085773414.1, WP_085769901.1, WP_085773413.1, WP_085773181.1, WP_085771616.1, WP_085770730.1, WP_085770980.1, WP_085773760.1, WP_085772572.1, WP_085772573.1, WP_085773788.1, WP_085773033.1, WP_085770775.1, WP_085771362.1, WP_085772549.1, WP_085770272.1, WP_085772670.1, WP_085772019.1, WP_085773132.1, WP_085773364.1, WP_085772007.1, WP_085772452.1, WP_085772182.1, WP_085770791.1, WP_085770792.1, WP_085770793.1, WP_085770794.1, WP_085770045.1, WP_085770046.1, WP_085772659.1, WP_085773427.1, WP_085770343.1, WP_085770683.1